EMBL GEMs Actinosynnema mirum DSM 43827: Alanine and Aspartate Metabolism
Organism: Actinosynnema mirum DSM 43827
6 reactions and 10 genes.
The model file names no subsystems; reactions are grouped by the subsystem or pathway that their identifiers have in BiGG, VMH, KEGG or MetaCyc, so a group may be only a fragment of its pathway.

- L-Alanine <=> D-Alanine in the cytosol. Alanine racemase (EC 5.1.1.1), encoded by WP_015805238.1.
- D-Alanine + Flavin adenine dinucleotide oxidized + H2O => Flavin adenine dinucleotide reduced + Ammonium + Pyruvate in the cytosol. D-Amino acid dehydrogenase (EC 1.4.99.1), encoded by WP_015802373.1.
- 2-Oxoglutarate + L-Alanine <=> L-Glutamate + Pyruvate in the cytosol. L-alanine transaminase (EC 2.6.1.2), encoded by WP_012783395.1 or WP_084799030.1.
- 2-Oxoglutarate + L-Aspartate <=> L-Glutamate + Oxaloacetate in the cytosol. Aspartate transaminase (EC 2.6.1.1), encoded by WP_012783395.1 or WP_015805318.1 or WP_015805569.1 or WP_084799030.1.
- L-Aspartate + ATP + L-Glutamine + H2O => AMP + L-Asparagine + L-Glutamate + H+ + Diphosphate in the cytosol. Asparagine synthase (glutamine-hydrolysing) (EC 6.3.5.4), encoded by WP_015800208.1 or WP_015801876.1 or WP_015802447.1.
- L-Aspartate + H2O + O2 => Hydrogen peroxide + Ammonium + Oxaloacetate in the cytosol. L-aspartate oxidase (EC 1.4.3.2), encoded by WP_015804429.1.